One subsystem of Nostoc_muscorum_FACHB-395_SEED_model (elenagasl/regolith-fertilization-models), a genome-scale metabolic model of Desmonostoc muscorum: 19 reactions and 33 genes.
The model file names no subsystems; reactions are grouped by the subsystem or pathway that their identifiers have in BiGG, VMH, KEGG or MetaCyc, so a group may be only a fragment of its pathway.

reaction | equation | compartment | EC | gene rule | PMID
ITP oxaloacetate carboxy lyase adding ITP phosphoenolpyruvate forming | Oxaloacetate + ITP <=> CO2 + Phosphoenolpyruvate + IDP | cytosol_0 | 4.1.1.32 | fig|2692907.3.peg.5362 | -
ATP pyruvate 2 O phosphotransferase | ATP + Pyruvate <=> ADP + Phosphoenolpyruvate + H+ | cytosol_0 | 2.7.1.40 | fig|2692907.3.peg.9131 or fig|2692907.3.peg.4655 | -
2 phospho D glycerate hydro lyase phosphoenolpyruvate forming | 2-Phospho-D-glycerate <=> H2O + Phosphoenolpyruvate | cytosol_0 | 4.2.1.11 | (fig|2692907.3.peg.5418 or fig|2692907.3.peg.2021 or fig|2692907.3.peg.2955) or fig|2692907.3.peg.6865 | -
D-Glyceraldehyde-3-phosphate:NAD+ oxidoreductase(phosphorylating) | NAD + Phosphate + Glyceraldehyde3-phosphate <=> NADH + H+ + 1,3-Bisphospho-D-glycerate | cytosol_0 | 1.2.1.12, 1.2.1.59 | fig|2692907.3.peg.4654 | -
ATP:3-phospho-D-glycerate 1-phosphotransferase | ATP + 3-Phosphoglycerate <=> ADP + 1,3-Bisphospho-D-glycerate | cytosol_0 | 2.7.2.3 | fig|2692907.3.peg.7598 | -
3 phospho D glycerate 1 2 phosphomutase | H+ + 1,3-Bisphospho-D-glycerate <=> DPG | cytosol_0 | 5.4.2.1, 5.4.2.4 | fig|2692907.3.peg.6286 or fig|2692907.3.peg.6257 | -
GTP oxaloacetate carboxy lyase adding GTPphosphoenolpyruvate forming | Oxaloacetate + GTP => CO2 + GDP + Phosphoenolpyruvate | cytosol_0 | 4.1.1.32 | fig|2692907.3.peg.5362 | -
(S)-Lactate:NAD+ oxidoreductase | NAD + L-Lactate <=> NADH + Pyruvate + H+ | cytosol_0 | 1.1.1.27 | fig|2692907.3.peg.8805 or fig|2692907.3.peg.8805 | -
pyruvate thiamin diphosphate acetaldehydetransferase decarboxylating | Pyruvate + TPP + H+ => CO2 + 2-Hydroxyethyl-ThPP | cytosol_0 | 1.2.4.1, 2.2.1.6, 4.1.1.1 | (fig|2692907.3.peg.746 and fig|2692907.3.peg.7721) or (fig|2692907.3.peg.8975 and fig|2692907.3.peg.2161) | -
2-(alpha-Hydroxyethyl)thiamine diphosphate:lipoamide | Lipoamide + 2-Hydroxyethyl-ThPP <=> TPP + S-Acetyldihydrolipoamide | cytosol_0 | 1.2.4.1 | fig|2692907.3.peg.2161 and fig|2692907.3.peg.8975 | -
acetyl-CoA:enzyme N6-(dihydrolipoyl)lysine S-acetyltransferase | Acetyl-CoA + Dihydrolipoamide <=> CoA + S-Acetyldihydrolipoamide | cytosol_0 | 2.3.1.12 | fig|2692907.3.peg.9175 or fig|2692907.3.peg.1028 | -
D glyceraldehyde 3 phosphate aldose ketose isomerase | Glyceraldehyde3-phosphate <=> Glycerone-phosphate | cytosol_0 | 5.3.1.1 | fig|2692907.3.peg.9088 | -
ATP beta D glucose 6 phosphotransferase | ATP + beta-D-Glucose <=> ADP + H+ + beta-D-Glucose 6-phosphate | cytosol_0 | 2.7.1.1, 2.7.1.2 | fig|2692907.3.peg.5919 | -
beta-D-Glucose 6-phosphate ketol-isomerase | beta-D-Glucose 6-phosphate <=> D-fructose-6-phosphate | cytosol_0 | 5.3.1.9 | fig|2692907.3.peg.3789 or fig|2692907.3.peg.9064 | -
alpha-D-Glucose 6-phosphate ketol-isomerase | D-glucose-6-phosphate <=> beta-D-Glucose 6-phosphate | cytosol_0 | 5.1.3.15, 5.3.1.9 | fig|2692907.3.peg.9064 or fig|2692907.3.peg.3789 | -
2-Phospho-D-glycerate 2,3-phosphomutase | 2-Phospho-D-glycerate <=> 3-Phosphoglycerate | cytosol_0 | 5.4.2.1, 5.4.2.11, 5.4.2.12 | fig|2692907.3.peg.5377 or fig|2692907.3.peg.4913 | -
Ethanol:NAD+ oxidoreductase | NAD + Ethanol <=> NADH + H+ + Acetaldehyde | cytosol_0 | 1.1.1.1, 1.1.1.71 | (fig|2692907.3.peg.3657 or fig|2692907.3.peg.2261) or (fig|2692907.3.peg.3657 or fig|2692907.3.peg.2261) | -
Acetaldehyde:NAD+ oxidoreductase | H2O + NAD + Acetaldehyde => NADH + Acetate + 2 H+ | cytosol_0 | 1.2.1.3, 1.2.1.5 | fig|2692907.3.peg.6800 or fig|2692907.3.peg.4563 or fig|2692907.3.peg.6858 or fig|2692907.3.peg.6859 | -
alpha-D-Glucose 1-phosphate 1,6-phosphomutase | Glucose-1-phosphate <=> D-glucose-6-phosphate | cytosol_0 | 5.4.2.2, 5.4.2.5 | (fig|2692907.3.peg.6257 or fig|2692907.3.peg.1995) or (fig|2692907.3.peg.8569 or fig|2692907.3.peg.1503) | -

Subsystem: Glycolysis / Gluconeogenesis